MapMan bin: Nutrient uptake > transition metal homeostasis > uptake systems > chelation-based strategy > phytosiderophore biosynthesis > deoxymugineic acid synthase
Species: Zea mays
Database: MapMan bin assignment (MapMan store resource 537)
Identifier: 25.4.1.2.1.3
Parent bin: Nutrient uptake > transition metal homeostasis > uptake systems > chelation-based strategy > phytosiderophore biosynthesis

Genes assigned to this bin (1):
- LOC778439 (deoxymugineic acid synthase 1)
